A KEGG organism pathway
Organism: Neisseria brasiliensis (Prokaryotes > Bacteria > Betaproteobacteria > Neisseria)
Derived from the reference map by orthology, which does not show that the pathway is active here.

Genes
* rpoB (GJV52_06395): DNA-directed RNA polymerase subunit beta [K03043; EC 2.7.7.6]
* rpoC (GJV52_06400): DNA-directed RNA polymerase subunit beta' [K03046; EC 2.7.7.6]
* rpoA (GJV52_06570): DNA-directed RNA polymerase subunit alpha [K03040; EC 2.7.7.6]
* GJV52_08940: DNA-directed RNA polymerase subunit omega [K03060; EC 2.7.7.6]

Name of this pathway: RNA polymerase - Neisseria brasiliensis
KEGG pathway nbl03020
Class: Genetic Information Processing > Transcription
